Cytoskeleton in muscle cells - Ornithorhynchus anatinus (platypus)
KEGG pathway oaa04820
Organism: Ornithorhynchus anatinus (platypus) (Eukaryotes > Animals > Mammals > Monotremata)
Derived from the reference map by orthology, which does not show that the pathway is active here.
Class: Cellular Processes > Cell motility

## Genes
* AMPD1 (100074630): AMP deaminase 1-like [K01490; EC 3.5.4.6]
* AMPD3 (100078866): adenosine monophosphate deaminase 3 [K01490; EC 3.5.4.6]
* AMPD2 (100680928): AMP deaminase 2 isoform X1 [K01490; EC 3.5.4.6]
* 100083795: sodium/potassium-transporting ATPase subunit alpha-2 isoform X1 [K01539; EC 7.2.2.13]
* ATP1A3 (100088125): LOW QUALITY PROTEIN: sodium/potassium-transporting ATPase subunit alpha-3 [K01539; EC 7.2.2.13]
* ATP1A1 (100088592): sodium/potassium-transporting ATPase subunit alpha-1 [K01539; EC 7.2.2.13]
* 103166927: sodium/potassium-transporting ATPase subunit alpha-2-like isoform X1 [K01539; EC 7.2.2.13]
* ATP1B3 (100078595): sodium/potassium-transporting ATPase subunit beta-3-like [K01540]
* ATP1B4 (100079079): protein ATP1B4-like [K01540]
* ATP1B1 (100083662): sodium/potassium-transporting ATPase subunit beta-1-like [K01540]
* ATP1B2 (114808215): sodium/potassium-transporting ATPase subunit beta-2 [K01540]
* ENO1 (100073745): alpha-enolase-like [K01689; EC 4.2.1.11]
* ENO3 (100079819): beta-enolase [K01689; EC 4.2.1.11]
* ENO2 (100090629): gamma-enolase [K01689; EC 4.2.1.11]
* FMN2 (100083872): formin 2 [K02184]
* DAAM2 (100075390): disheveled-associated activator of morphogenesis 2 isoform X1 [K04512]
* DAAM1 (100086296): dishevelled associated activator of morphogenesis 1 [K04512]
* THBS2 (100082089): thrombospondin-2-like [K04659]
* THBS4 (100087962): LOW QUALITY PROTEIN: thrombospondin-4 [K04659]
* COMP (100092744): cartilage oligomeric matrix protein [K04659]
* THBS3 (107546926): thrombospondin-3 [K04659]
* DCN (100079988): decorin-like [K04660]
* LAMA2 (100078011): laminin, alpha 2 [K05637]
* LAMA1 (100079917): laminin, alpha 1 [K05637]
* 100076341: actin [K05692]
* 100076703: actin-1-like [K05692]
* ACTB (100078865): actin [K05692]
* ACTG1 (100085078): actin [K05692]
* ACTL8 (100085356): actin [K05692]
* 100092493: actin [K05692]
* VCL (100075715): vinculin [K05700]
* 100078040: fibronectin-like [K05717]
* FN1 (100078116): fibronectin isoform X5 [K05717]
* ITGB1 (100073959): integrin beta-1-like [K05719]
* MYL1 (100077064): myosin light chain 1 [K05738]
* DIAPH1 (100092243): protein diaphanous homolog 1-like [K05740]
* DIAPH2 (100081978): uncharacterized LOC100081978 [K05741]
* DIAPH3 (100078701): diaphanous homolog 3 (Drosophila) [K05745]
* TNNC1 (100074254): troponin C [K05865]
* SPTAN1 (100075892): spectrin alpha chain, non-erythrocytic 1 isoform X2 [K06114]
* SPTBN4 (100073381): spectrin beta, non-erythrocytic 1/4/5 [K06115]
* SPTBN1 (100078052): spectrin beta, non-erythrocytic 1/4/5 [K06115]
* SPTBN5 (100088830): spectrin beta, non-erythrocytic 1/4/5 [K06115]
* COL5A1 (100074710): collagen, type V, alpha 1 [K06236, K19721]
* COL27A1 (100078516): collagen alpha-1(XXVII) chain-like [K06236]
* COL24A1 (100078909): collagen, type XXIV, alpha 1 [K06236, K19721]
* COL1A1 (100079519): collagen alpha-1(I) chain [K06236]
* COL3A1 (100080810): collagen, type III, alpha 1 [K06236, K19720]
* COL2A1 (100091569): collagen alpha-1(II) chain-like [K06236]
* COL1A2 (100681278): collagen alpha-2(I) chain-like [K06236]
* COL4A4 (100073948): collagen, type IV, alpha 4 [K06237]
* COL4A5 (100078067): uncharacterized LOC100078067 [K06237]
* COL4A6 (100078102): collagen alpha-6(IV) chain [K06237]
* COL4A1 (100084401): collagen alpha-1(IV) chain-like [K06237]
* COL4A2 (100084415): collagen alpha-2(IV) chain-like [K06237]
* COL4A3 (103170730): collagen alpha-3(IV) chain isoform X1 [K06237]
* COL6A3 (100076164): collagen, type VI, alpha 3 [K06238]
* COL6A2 (100083653): collagen, type VI, alpha 2 [K06238]
* COL6A6 (100083849): collagen, type VI, alpha 6 [K06238]
* 100083893: collagen alpha-6(VI) chain isoform X1 [K06238]
* 100083924: collagen alpha-4(VI) chain-like [K06238]
* COL6A1 (100093454): collagen alpha-1(VI) chain-like [K06238]
* 100082599: agrin-like [K06254]
* AGRN (100089926): agrin [K06254]
* HSPG2 (100088985): heparan sulfate proteoglycan 2 [K06255]
* HSPG2 (100093007): basement membrane-specific heparan sulfate proteoglycan core protein-like [K06255]
* SDC1 (100087402): syndecan-1-like [K06257]
* DAG1 (100087939): dystroglycan-like [K06265]
* TLN2 (100080260): talin-2-like [K06271]
* TLN1 (100093518): LOW QUALITY PROTEIN: talin-1 [K06271]
* ZYX (103169684): zyxin [K06273]
* ITGA2B (114815046): integrin alpha-IIb isoform X1 [K06476]
* ITGA1 (100085556): integrin alpha-1 [K06480]
* ITGA2 (100076348): integrin alpha-2 [K06481]
* ITGA3 (100080433): integrin, alpha 3 (antigen CD49C, alpha 3 subunit of VLA-3 receptor) [K06482]
* ITGA4 (100085588): integrin, alpha 4 (antigen CD49D, alpha 4 subunit of VLA-4 receptor) [K06483]
* ITGA5 (100090507): integrin alpha-5 [K06484]
* ITGA6 (100084141): integrin, alpha 6 [K06485]
* ITGAV (100085661): integrin alpha-V-like [K06487]
* ITGB3 (100087119): integrin beta-3-like [K06493]
* ITGB4 (100090852): integrin, beta 4 [K06525]
* ITGA7 (100087799): integrin, alpha 7 [K06583]
* ITGA8 (100077343): integrin, alpha 8 [K06584]
* ITGA9 (100086578): integrin, alpha 9 [K06585]
* ITGA10 (100088855): LOW QUALITY PROTEIN: integrin alpha-10 [K06586]
* ITGA11 (100085786): integrin, alpha 11 [K06587]
* ITGB5 (100083529): integrin beta-5 isoform X1 [K06588]
* ITGB6 (100081941): integrin beta-6-like [K06589]
* ITGB7 (100087765): integrin beta-7 isoform X1 [K06590]
* 100083540: integrin beta-8-like [K06591]
* ITGB8 (100084596): integrin beta-8 isoform X1 [K06591]
* VCAN (100080845): versican [K06793]
* FBN1 (100078497): LOW QUALITY PROTEIN: fibrillin-1 [K06825]
* NID1 (100081955): nidogen-1 isoform X1 [K06826]
* NID2 (100085001): nidogen-2 [K06826]
* DSG2 (103170353): desmoglein 2 [K07597]
* 100084968: desmocollin-2 isoform X1 [K07601]
* VIM (100092512): vimentin [K07606]
* DES (100082569): desmin [K07610]
* LMNB1 (100075114): lamin-B1 [K07611]
* LMNB2 (100093068): lamin-B2 [K07611]
* BGN (100079985): biglycan [K08118]
* COL9A3 (100074565): collagen alpha-3(IX) chain-like [K08131]
* COL9A2 (100075830): uncharacterized LOC100075830 [K08131]
* COL9A1 (100079705): collagen alpha-1(IX) chain-like [K08131]
* CAPN3 (100084116): calpain-3 isoform X7 [K08573; EC 3.4.22.54]
* ANK2 (100076099): ankyrin-2 isoform X1 [K09255]
* ANK3 (100078612): ankyrin-3 isoform X1 [K09259]
* 100074158: tropomyosin 3 [K09290]
* 100081283: tropomyosin 3 [K09290]
* CSRP2 (100074160): cysteine and glycine-rich protein [K09377]
* CSRP1 (100077366): cysteine and glycine-rich protein [K09377]
* CSRP3 (120638276): cysteine and glycine-rich protein [K09377]
* JUP (100086720): junction plakoglobin isoform X1 [K10056]
* MYL2 (100074559): myosin regulatory light chain 2 [K10351]
* MYH9 (100074328): myosin-9-like [K10352]
* 100081497: myosin-7-like [K10352]
* 100086010: myosin-4-like [K10352]
* 100086811: myosin-1-like [K10352]
* MYH11 (100086990): myosin, heavy chain 11, smooth muscle [K10352]
* MYH14 (100681420): LOW QUALITY PROTEIN: myosin-14 [K10352]
* MYH10 (100682142): myosin-10 isoform X1 [K10352]
* ACTA1 (100083726): actin, alpha skeletal muscle [K10354]
* 100088994: actin, alpha skeletal muscle 3 [K10354, K12314]
* CAPZA1 (100076366): F-actin-capping protein subunit alpha-1 [K10364]
* CAPZA2 (100079143): F-actin-capping protein subunit alpha-2 [K10364]
* CAPZA3 (114805693): F-actin-capping protein subunit alpha-3 [K10364]
* CAPZB (100085467): F-actin-capping protein subunit beta isoform X1 [K10365]
* DMD (100075838): dystrophin [K10366]
* TMOD2 (100088064): tropomodulin [K10370]
* TMOD4 (100090585): tropomodulin [K10370]
* TMOD1 (100092472): tropomodulin [K10370]
* TMOD3 (100680600): tropomodulin [K10370]
* TNNI1 (100091721): troponin I, slow skeletal muscle [K10371]
* TNNT1 (100086050): troponin T, slow skeletal muscle [K10372]
* TPM1 (100080319): tropomyosin alpha-1 chain-like [K10373]
* TPM2 (100090354): tropomyosin beta chain-like [K10374]
* TPM4 (100087711): tropomyosin alpha-4 chain isoform X1 [K10375]
* DSP (100083608): desmoplakin isoform X1 [K10381]
* PLEC (100076841): plectin [K10388]
* TRIM54 (100077111): tripartite motif-containing protein 54 isoform X2 [K10653]
* 100076642: tripartite motif-containing protein 54-like [K10654]
* TRIM55 (100081108): tripartite motif-containing protein 55 isoform X1 [K10654]
* TRIM63 (100086074): E3 ubiquitin-protein ligase TRIM63 [K10655; EC 2.3.2.27]
* TNNC2 (114806035): troponin C, skeletal muscle [K12042]
* TNNI2 (100089410): troponin I, fast skeletal muscle [K12043]
* TNNI3 (100077614): troponin I, cardiac muscle isoform X1 [K12044]
* TNNT2 (100091375): troponin T [K12045]
* TNNT3 (103167747): troponin T, fast skeletal muscle [K12046]
* 100073534: actin, aortic smooth muscle-like isoform X1 [K12314]
* ACTC1 (100086207): actin, alpha cardiac muscle 1 [K12314]
* ACTG2 (100084990): actin, gamma-enteric smooth muscle [K12315]
* MYBPC1 (100075211): myosin-binding protein C, slow-type [K12557]
* MYBPC2 (100087574): myosin-binding protein C, fast-type [K12558]
* SGCD (100076109): delta-sarcoglycan [K12563]
* SGCG (100089943): gamma-sarcoglycan [K12564]
* SGCA (100087291): alpha-sarcoglycan [K12565]
* SGCB (100088753): beta-sarcoglycan [K12566]
* TTN (103171044): LOW QUALITY PROTEIN: titin [K12567; EC 2.7.11.1]
* 114814274: muscle M-line assembly protein unc-89-like [K12567; EC 2.7.11.1]
* MYBPC3 (100082389): myosin-binding protein C, cardiac-type [K12568]
* EMD (100077079): emerin [K12569]
* 100083904: lamin A/C [K12641]
* LMNA (100086283): lamin [K12641]
* PKP2 (100089626): plakophilin 2 [K12642]
* MYL3 (100080927): uncharacterized LOC100080927 [K12749]
* MYL4 (100087899): myosin light chain 4 [K12750]
* MYL5 (100083806): myosin light chain 5-like [K12753]
* 100091153: myosin regulatory light chain 2 [K12754]
* MYL7 (114815109): myosin regulatory light chain 2, atrial isoform [K12754]
* MYL9 (100073924): myosin regulatory light polypeptide 9-like [K12755]
* MYL11 (100088546): myosin regulatory light chain 2 [K12758]
* ELN (100081546): uncharacterized LOC100081546 [K14211]
* FHL1 (100083745): four and a half LIM domains protein 1 isoform X2 [K14365]
* FHL2 (100080679): four and a half LIM domains protein 2 [K14380]
* SDC2 (100073947): syndecan-2-like [K16336]
* SDC3 (103169156): syndecan 3 [K16337]
* SDC4 (100084859): syndecan-4-like [K16338]
* THBS1 (100092988): thrombospondin 1 [K16857]
* FBLN2 (100075915): fibulin-2 isoform X1 [K17307]
* FBLN1 (100080455): fibulin-1 isoform X1 [K17307]
* OBSCN (103166433): obscurin [K17531; EC 2.7.11.1]
* 103167810: obscurin-like [K17531; EC 2.7.11.1]
* 100088789: myosin heavy chain 6/7 [K17751]
* MYH6 (100089536): myosin-6 [K17751]
* NEB (100080174): nebulin [K18267]
* SYNE1 (100073483): nesprin-1 isoform X1 [K19326]
* SYNE2 (100081014): nesprin-2 isoform X1 [K19346]
* SUN1 (100080618): SUN domain-containing protein 1 isoform X5 [K19347]
* SUN2 (100090237): SUN domain-containing protein 2 isoform X1 [K19347]
* LBR (100076190): delta(14)-sterol reductase LBR [K19532; EC 1.3.1.70]
* COL5A2 (100084038): collagen type V/XI/XXIV/XXVII, alpha [K19721]
* COL5A3 (100091871): collagen type V/XI/XXIV/XXVII, alpha [K19721]
* COL11A1 (100680611): collagen type V/XI/XXIV/XXVII, alpha [K19721]
* LDB3 (100078010): LIM domain-binding protein 3 isoform X1 [K19867]
* 100081375: PDZ and LIM domain protein 5 isoform X1 [K19867]
* PDLIM7 (100084372): PDZ and LIM domain protein 7 isoform X2 [K19867]
* MYOT (100078787): myotilin [K19875]
* TCAP (100084089): telethonin [K19879]
* ACTN2 (100082143): alpha-actinin-2-like [K21073]
* ANKRD1 (100075385): ankyrin repeat domain-containing protein 1 [K21433]
* ANKRD2 (100081009): ankyrin repeat domain-containing protein 2 [K21434]
* SYNE3 (100079532): nesprin-3 [K21761]
* MYPN (100076952): myopalladin [K22028]
* LMOD2 (100075514): leiomodin [K22030]
* LMOD1 (100076600): leiomodin [K22030]
* LMOD3 (100078273): leiomodin [K22030]
* SSPN (100090541): sarcospan [K22194]
* FBN3 (100091525): fibrillin 2/3 [K23342]
* PDLIM1 (100074342): PDZ and LIM domain protein 1 [K23353]
* PDLIM4 (100079271): PDZ and LIM domain protein 4 [K23353]
* PDLIM3 (100085321): PDZ and LIM domain protein 3 isoform X1 [K23353]
* PDLIM2 (100087517): PDZ and LIM domain protein 2 isoform X1 [K23353]
* SPTBN2 (100091346): spectrin beta chain, non-erythrocytic 2 isoform X1 [K23932]
* FMNL2 (100080579): formic-like protein [K23957]
* FMNL3 (100086888): formic-like protein [K23957]
* FMNL1 (100087170): formic-like protein [K23957]
* INF2 (100092805): inverted formin-2 [K23958]
* SNTA1 (100078641): alpha-syntrophin [K24063]
* SNTB2 (100079315): beta-syntrophin [K24064]
* SNTB1 (100087673): beta-syntrophin [K24064]
* SYNPO2 (100081463): synaptopodin-2 isoform X1 [K24066]
* 100086111: myosin-1 isoform X1 [K24220]
* FHL3 (100081380): four and a half LIM domains protein 3 isoform X1 [K24414]
* NRAP (100082714): nebulin-related-anchoring protein isoform X1 [K24421]
* MYBPH (100089069): myosin-binding protein H [K24494]
* MYOM2 (100074137): myomesin-2 isoform X2 [K24495]
* MYOM3 (100084134): myomesin-3 [K24495]
* MYOM1 (103170201): myomesin-1 isoform X1 [K24495]
* NEBL (100078834): nebulette [K25865]
* DTNA (100079727): dystrobrevin alpha [K26998]
* SGCE (100081228): epsilon-sarcoglycan [K27061]
* SGCZ (100081074): zeta-sarcoglycan [K27062]
* XIRP2 (100083095): xin actin-binding repeat-containing protein [K27381]
* XIRP1 (100089968): xin actin-binding repeat-containing protein [K27381]
* CKM (100082097): creatine kinase M-type-like [K27382; EC 2.7.3.2]
* FLNC (100078338): filamin-C-like [K27393]
* TMEM43 (100075980): transmembrane protein 43 [K27488]
